Organism: Calonectris borealis. Proteins placed by automatic annotation (unreviewed entries).

Sub-pathway: pyridoxine 5'-phosphate from D-erythrose 4-phosphate
Step 3 of 5: phosphoserine transaminase (EC 2.6.1.52). Genes: Psat1 (CALBOR_R11457, A0A7L3YAC7)
  O-phospho-L-serine + 2-oxoglutarate = 3-phosphooxypyruvate + L-glutamate [RHEA:14329]

Pathway: pyridoxine 5'-phosphate biosynthesis (cofactor biosynthesis) in Calonectris borealis.
